Organism: Brassica napus
Source: MapMan bin assignment (PLAZA 5.0)

Genes assigned to this bin (2):
- A09p32090
- C06p11540

MapMan bin: Cell cycle organisation > organellar DNA replication > RNA primer removal > plastidial RNA exonuclease
Identifier: 13.5.6.1
Parent bin: Cell cycle organisation > organellar DNA replication > RNA primer removal
